Poly-(R)-3-hydroxybutanoate biosynthesis in Candidatus Nitrosopumilus salarius BD31

Class: Biopolymer metabolism. Proteins placed by automatic annotation (unreviewed entries).

Other members. Genes: phaC_2 (BD31_I0145, I3D2C6), BD31_I0146 (I3D2K7)
